Isopentenyl diphosphate biosynthesis via DXP pathway in Candidatus Accumulibacter regalis

Class: Isoprenoid biosynthesis. Proteins placed by automatic annotation (unreviewed entries).

Sub-pathway: isopentenyl diphosphate from 1-deoxy-D-xylulose 5-phosphate
Step 1 of 6: 1-deoxy-D-xylulose-5-phosphate reductoisomerase (EC 1.1.1.267). Genes: dxr (AW11_01611, A0A011P2U1)
  2-C-methyl-D-erythritol 4-phosphate + NADP(+) = 1-deoxy-D-xylulose 5-phosphate + NADPH + H(+) [RHEA:13717]
Step 3 of 6: 4-(cytidine 5'-diphospho)-2-C-methyl-D-erythritol kinase (EC 2.7.1.148). Genes: ispE (AW11_00448, A0A011QMN7)
  4-CDP-2-C-methyl-D-erythritol + ATP = 4-CDP-2-C-methyl-D-erythritol 2-phosphate + ADP + H(+) [RHEA:18437]
Step 4 of 6: 2-C-methyl-D-erythritol 2,4-cyclodiphosphate synthase (EC 4.6.1.12). Genes: ispF (AW11_01257, A0A011QK60)
  4-CDP-2-C-methyl-D-erythritol 2-phosphate = 2-C-methyl-D-erythritol 2,4-cyclic diphosphate + CMP [RHEA:23864]
Step 5 of 6: (E)-4-hydroxy-3-methylbut-2-enyl-diphosphate synthase (flavodoxin) (EC 1.17.7.3). Genes: ispG (AW11_03147, A0A011NUF6)
  (2E)-4-hydroxy-3-methylbut-2-enyl diphosphate + oxidized [flavodoxin] + H2O + 2 H(+) = 2-C-methyl-D-erythritol 2,4-cyclic diphosphate + reduced [flavodoxin] [RHEA:43604]
Step 6 of 6: 4-hydroxy-3-methylbut-2-enyl diphosphate reductase (EC 1.17.7.4). Genes: ispH (AW11_01629, A0A011QJU6)
  dimethylallyl diphosphate + 2 oxidized [2Fe-2S]-[ferredoxin] + H2O = (2E)-4-hydroxy-3-methylbut-2-enyl diphosphate + 2 reduced [2Fe-2S]-[ferredoxin] + 2 H(+) [RHEA:24825]
  isopentenyl diphosphate + 2 oxidized [2Fe-2S]-[ferredoxin] + H2O = (2E)-4-hydroxy-3-methylbut-2-enyl diphosphate + 2 reduced [2Fe-2S]-[ferredoxin] + 2 H(+) [RHEA:24488]
